280871.6 (emmamglass/ProbioticsAndWomensHealth): C5-Branched dibasic acid metabolism
Organism: Mycolicibacterium llatzerense
4 reactions and 10 genes.
The model file names no subsystems; reactions are grouped by the subsystem or pathway that their identifiers have in BiGG, VMH, KEGG or MetaCyc, so a group may be only a fragment of its pathway.
Identifiers like smaz:LH19_26470 are KEGG genes, often of other species, which seem to stand in for this genome's matching genes.

1. Succinyl-CoA:citramalate CoA-transferase, EC 2.8.3.7
   S-Citramalate + Succinyl-CoA <-> Succinate + L-Citramalyl-CoA  (cytosol)
   Genes: smaz:LH19_26470 or aef:GEV26_09330 or mnv:MNVI_09770 or app:CAP2UW1_2506 or myv:G155_20715 or acin:CBP34_00625 or rhm:B5V46_07920

2. Succinyl-CoA:citramalate CoA-transferase, EC 2.8.3.20, 2.8.3.7
   Itaconate + Succinyl-CoA <-> Itaconyl-CoA + Succinate  (cytosol)
   Genes: smaz:LH19_26470 or aef:GEV26_09330 or mnv:MNVI_09770 or myv:G155_20715 or acin:CBP34_00625 or rhm:B5V46_07920

3. Itaconate--CoA ligase (ADP-forming), EC 6.2.1.5
   ATP + CoA + Itaconate <-> ADP + Phosphate + Itaconyl-CoA  (cytosol)
   Genes: msal:DSM43276_00930 or msm:MSMEG_5524

4. (3S)-Citramalyl-Coa Hydro-Lyase (Itaconyl-Coa-Forming), EC 4.2.1.56
   L-Citramalyl-CoA <-> H2O + Itaconyl-CoA  (cytosol)
   Genes: mip:AXH82_14610